UDP-α-D-glucose biosynthesis I

Organism: Camellia sinensis
Source: TeaCyc enzyme list, placed on PMN pathways by enzyme name (computationally predicted pathway/genome database)

Identifier: PWY-7343
Synonyms: UDP-D-glucose biosynthesis
Pathway class: UDP-sugar Biosynthesis
Part of: sucrose biosynthesis I (from photosynthesis)
Evidence in the reference record: experimental

Summary (from the reference record of this pathway):
D-glucose is an extremely abundant monosaccharide that is used as an energy source in most organisms, from bacteria to humans. In humans D-glucose is the key source of energy, through aerobic respiration, but other organisms can also metabolize glucose by anaerobic respiration and fermentation. D-Glucose is also used as a precursor for the synthesis of several important substances, such as cellulose and chitin. Many organisms store glucose as an energy and carbon reserve in the form of polymers such as starch and glycogen. In addition, D-glucose is often added onto certain proteins and lipids through glycosylation, which is often critical for their functioning. The form of D-glucose used in biosynthesis is the activated sugar-nucleotide form, and usually the UDP-derived form UDP-α-D-glucose. This common activated form of glucose participates in a variety of enzymatic reactions in the cell, including the synthesis of many polysaccharaides (such as glycogen, starch, laminarin and cellulose), disaccharides (such as sucrose and α,α-trehalose) and a very large number of β-glucosides. It is also the starting molecule for the synthesis of many modified sugars that participate in the synthesis of surface polysaccharides such as the O-antigens of Gram-negative bacteria and the S-layer of Gram-positive bacteria (see superpathway of UDP-glucose-derived O-antigen building blocks biosynthesis). UDP-α-D-glucose can be converted by the enzyme EC 5.1.3.2, UDP-glucose 4-epimerase into UDP-α-D-galactose, which is a precursor for many polysaccharides on its own. It has been suggested that UDP-D-glucose can also act as an extracellular signaling molecule [PMID 12695547].

Reactions in order:
1. D-glucopyranose 6-phosphate <=> α-D-glucopyranose 1-phosphate (EC 5.4.2.2; PHOSPHOGLUCMUT-RXN)
   enzyme: phosphoglucomutase, encoded by CSS0040662, CSS0042688, CSS0010922, CSS0030320, CSS0014335, CSS0015131, CSS0038780
2. α-D-glucopyranose 1-phosphate + UTP + H+ <=> UDP-α-D-glucose + diphosphate (EC 2.7.7.64, 2.7.7.9; GLUC1PURIDYLTRANS-RXN)
   no enzyme is linked to this step in the database

Genes (7): CSS0040662, CSS0042688, CSS0010922, CSS0030320, CSS0014335, CSS0015131, CSS0038780
